# Xanthomonas sacchari PPL405

Carbohydrate-active enzymes of this genome, by CAZy family (locus or protein name [GenBank protein]).
Taxonomy ID: 56458
Lineage: cellular organisms; Bacteria; Pseudomonadati; Pseudomonadota; Gammaproteobacteria; Lysobacterales; Lysobacteraceae; Xanthomonas
Glycoside Hydrolases (GH) in 95 proteins; GlycosylTransferases (GT) in 49 proteins; Polysaccharide Lyases (PL) in 4 proteins; Carbohydrate Esterases (CE) in 7 proteins; Carbohydrate-Binding Modules (CBM) in 19 proteins

GH2
  RAB67_02810 [XOV38606.1]
  RAB67_13030 (GalA) [XOV36565.1]
  RAB67_11405 (GalA) [XOV36266.1]
GH3
  RAB67_20045 [XOV37878.1]
  RAB67_20020 [XOV37873.1]
  RAB67_04940 [XOV38996.1]
  RAB67_02805 [XOV40090.1]
  RAB67_11285 (NagZ) [XOV36247.1]
  RAB67_08165 [XOV39603.1]
  RAB67_19945 [XOV37862.1]
GH4
  RAB67_02780 [XOV38601.1]
GH5
  RAB67_18195 [XOV37540.1]
  RAB67_15950 [XOV37118.1]
  RAB67_19395 [XOV40262.1]
  RAB67_18200 [XOV37541.1]
  RAB67_18205 [XOV37542.1]
GH5+CBM2
  RAB67_15270 [XOV40225.1]
  RAB67_15275 [XOV36990.1]
GH8
  RAB67_14085 (BcsZ) [XOV36761.1]
GH9
  RAB67_10085 [XOV40165.1]
GH12
  RAB67_12830 [XOV36527.1]
GH13
  RAB67_21230 (TreY) [XOV40280.1]
  RAB67_13810 [XOV40213.1]
  RAB67_04550 [XOV38923.1]
  RAB67_20880 (TreS) [XOV38036.1]
  RAB67_12765 [XOV36515.1]
  RAB67_04575 [XOV40115.1]
GH15
  RAB67_16570 [XOV37235.1]
  RAB67_02130 [XOV38482.1]
  RAB67_05210 [XOV39048.1]
GH18
  RAB67_02820 [XOV38608.1]
  RAB67_03040 [XOV40095.1]
GH20+CBM6
  RAB67_02815 [XOV38607.1]
GH23
  RAB67_04330 [XOV38884.1]
  RAB67_15305 [XOV36996.1]
  RAB67_12975 [XOV36554.1]
GH23+CBM50
  RAB67_10595 [XOV40042.1]
  RAB67_00925 [XOV38264.1]
GH28
  RAB67_13210 [XOV36598.1]
  RAB67_01925 (fragment) [XOV38445.1]
GH29
  RAB67_02655 (fragment) [XOV38577.1]
  RAB67_02825 [XOV38609.1]
  RAB67_11410 [XOV36267.1]
  RAB67_13615 [XOV36674.1]
GH30
  RAB67_15390 [XOV37012.1]
GH31
  RAB67_08235 [XOV39614.1]
GH31+CBM32+CBM51
  RAB67_20615 [XOV37985.1]
GH33
  RAB67_02650 [XOV38576.1]
GH35
  RAB67_02795 [XOV38604.1]
  RAB67_08240 [XOV39615.1]
  RAB67_02765 [XOV38598.1]
GH37
  RAB67_15295 (TreA) [XOV36994.1]
GH39
  RAB67_10785 [XOV36153.1]
GH39+CBM35+CBM35+CBM35
  RAB67_01900 [XOV38440.1]
GH42
  RAB67_15385 [XOV37011.1]
GH43
  RAB67_10185 [XOV39969.1]
  RAB67_10205 [XOV40167.1]
  RAB67_20050 [XOV37879.1]
  RAB67_18300 [XOV37561.1]
GH43+CBM91
  RAB67_20040 [XOV37877.1]
GH51
  RAB67_01940 [XOV38448.1]
GH53
  RAB67_11400 [XOV36265.1]
  RAB67_13150 [XOV36588.1]
GH67
  RAB67_20030 [XOV37875.1]
GH73
  RAB67_07285 (FlgJ) [XOV39436.1]
GH77
  RAB67_21235 (MalQ) [XOV38101.1]
GH84
  RAB67_15675 [XOV37065.1]
GH89
  RAB67_13025 [XOV36564.1]
GH92
  RAB67_20955 [XOV38049.1]
  RAB67_20945 [XOV40277.1]
  RAB67_20870 [XOV38035.1]
  RAB67_02770 [XOV38599.1]
GH95
  RAB67_09285 [XOV39799.1]
GH97
  RAB67_04560 [XOV38925.1]
GH103
  RAB67_18130 [XOV37532.1]
  RAB67_13205 (MltB) [XOV36597.1]
GH104
  RAB67_06110 [XOV39215.1]
GH108
  RAB67_05585 [XOV39118.1]
GH109
  RAB67_20625 [XOV37987.1]
GH113
  RAB67_14115 [XOV40217.1]
GH121
  RAB67_10210 (fragment) [XOV40168.1]
GH125
  RAB67_02775 [XOV38600.1]
GH127
  RAB67_09790 [XOV39896.1]
GH144
  RAB67_09125 [XOV40157.1]
GH146
  RAB67_10195 [XOV39971.1]
GH186
  RAB67_17300 [XOV37370.1]
GHnc
  RAB67_20085 [XOV37886.1]
  RAB67_04515 [XOV38916.1]
GHnc+GH13
  RAB67_20875 [XOV40276.1]
GT2
  RAB67_14125 [XOV40218.1]
  RAB67_16615 [XOV37242.1]
  RAB67_00035 (MdoH) [XOV38108.1]
  RAB67_14095 (BcsA) [XOV36763.1]
  RAB67_16850 [XOV37286.1]
  RAB67_14420 [XOV36824.1]
  RAB67_14135 [XOV36769.1]
  RAB67_02530 [XOV38555.1]
  RAB67_06980 [XOV39376.1]
  RAB67_01070 [XOV38290.1]
  RAB67_15080 [XOV36954.1]
  RAB67_20810 [XOV38023.1]
  RAB67_02980 [XOV38637.1]
GT2+GT2+GT4
  RAB67_07400 [XOV40137.1]
GT2+GT4+GT4
  RAB67_14435 [XOV36827.1]
GT4
  RAB67_11760 [XOV36327.1]
  RAB67_12670 [XOV36496.1]
  RAB67_00805 [XOV38248.1]
  RAB67_15165 [XOV36969.1]
  RAB67_06945 [XOV39370.1]
  RAB67_15195 [XOV36975.1]
  RAB67_15160 [XOV36968.1]
  RAB67_04655 [XOV38940.1]
  RAB67_06940 [XOV39369.1]
GT5
  RAB67_00010 (GlgA) [XOV38104.1]
GT9
  RAB67_00975 [XOV38273.1]
GT19
  RAB67_03615 (LpxB) [XOV38757.1]
GT20
  RAB67_02125 (OtsA) [XOV38481.1]
GT26
  RAB67_04680 [XOV38945.1]
  RAB67_15190 [XOV36974.1]
GT28
  RAB67_13880 (MurG) [XOV36724.1]
GT30
  RAB67_12655 (WaaA) [XOV36493.1]
GT41
  RAB67_00255 [XOV38147.1]
GT51
  RAB67_02535 (MrcB) [XOV38556.1]
  RAB67_12220 [XOV36414.1]
  RAB67_02975 (MtgA) [XOV40093.1]
  RAB67_01300 (PbpC) [XOV38332.1]
GT70
  RAB67_04670 (fragment) [XOV38943.1]
GT94
  RAB67_04660 [XOV38941.1]
GT119
  RAB67_13885 (FtsW) [XOV36725.1]
  RAB67_13220 (RodA) [XOV36600.1]
GT121
  RAB67_12665 [XOV36495.1]
  RAB67_20805 [XOV38022.1]
GTnc
  RAB67_14165 [XOV36775.1]
  RAB67_20800 [XOV38021.1]
  RAB67_14470 [XOV36834.1]
  RAB67_01440 [XOV38357.1]
PL1
  RAB67_14290 [XOV36798.1]
  RAB67_03280 [XOV38691.1]
PL4
  RAB67_00960 [XOV38270.1]
PLnc
  RAB67_18180 [XOV37537.1]
CE4
  RAB67_11895 (PuuE) [XOV36352.1]
CE8
  RAB67_09410 [XOV39823.1]
CE9
  RAB67_12995 (NagA) [XOV36558.1]
  RAB67_20590 [XOV37980.1]
CE11
  RAB67_13850 (LpxC) [XOV36718.1]
CE20
  RAB67_08245 [XOV39616.1]
  RAB67_20035 [XOV37876.1]
CBM13+CBM13
  RAB67_09855 [XOV39908.1]
CBM32
  RAB67_17120 [XOV37335.1]
CBM48+GH13
  RAB67_00005 [XOV38103.1]
  RAB67_21220 (GlgX) [XOV38099.1]
  RAB67_08360 (GlgX) [XOV39636.1]
  RAB67_20885 (GlgB) [XOV38037.1]
  RAB67_21240 (TreZ) [XOV38102.1]
CBM50
  RAB67_20775 [XOV38016.1]
  RAB67_08465 [XOV39653.1]
  RAB67_20580 [XOV37978.1]